EMBL GEMs Leptospira borgpetersenii serovar Hardjo bovis str L550: genome-scale metabolic model of Leptospira borgpetersenii serovar Hardjo bovis str L550
Built automatically with CarveMe from the RefSeq genome (Machado et al. 2018, PMID 30192979).

The model has 1272 reactions, 1003 metabolites and 527 genes. Metabolites by compartment: cytosol 741, periplasm 150, extracellular space 112.
The model file names no subsystems; reactions are grouped by the subsystem or pathway that their identifiers have in BiGG, VMH, KEGG or MetaCyc, so a group may be only a fragment of its pathway.

Subsystems (reactions, genes):
- Glycerophospholipid metabolism: 117, 18
- Cofactor and Prosthetic Group Biosynthesis: 115, 89
- Exchange and demand reactions: 115, 0
- Cell Envelope Biosynthesis: 97, 38
- Nucleotide Salvage Pathway: 78, 45
- Transport, Inner Membrane: 67, 13
- Transport, Outer Membrane Porin: 52, 5
- Membrane Lipid Metabolism: 52, 20
- Lipopolysaccharide Biosynthesis / Recycling: 50, 26
- Alternate Carbon Metabolism: 45, 39
- Transport: 32, 15
- Arginine and proline metabolism: 26, 23
- Transport, extracellular: 25, 9
- Purine and Pyrimidine Biosynthesis: 25, 23
- Tyrosine, Tryptophan, and Phenylalanine Metabolism: 19, 22
- Inorganic Ion Transport and Metabolism: 17, 9
- Valine, leucine, and isoleucine metabolism: 15, 11
- Glycolysis / Gluconeogenesis: 15, 19
- Reactions with no subsystem: 13, 9
- Murein Recycling: 12, 10
- Methionine Metabolism: 12, 11
- Threonine and Lysine Metabolism: 12, 10
- Lysine metabolism: 11, 2
- Cysteine Metabolism: 11, 16
- Murein Biosynthesis: 10, 7
- Transport, Outer Membrane: 9, 3
- Histidine metabolism: 9, 12
- Vitamins and Cofactor Biosynthesis: 9, 5
- Citric Acid Cycle: 8, 11
- Glycine and Serine Metabolism: 8, 8
- Folate Metabolism: 8, 6
- Oxidative Phosphorylation: 8, 7
- Amino acids and related molecules: 8, 8
- Pyruvate metabolism: 6, 4
- Energy Metabolism: 6, 6
- Pentose phosphate pathway: 6, 6
- Lipids: 5, 2
- Alanine and Aspartate Metabolism: 5, 9
- Carbohydrates and related molecules: 5, 3
- Nucleotides and nucleic acids: 4, 4
- Polyprenyl Metabolism: 4, 1
- Tyrosine metabolism: 3, 0
- Lysine biosynthesis: 3, 1
- TCA cycle: 3, 5
- Redox Metabolism: 3, 2
- Fatty acid synthesis: 3, 0
- Membrane bioenergetics: 3, 1
- Pyrimidine metabolism: 3, 2
- Valine, leucine and isoleucine degradation: 3, 3
- Fructose and mannose metabolism: 3, 2
- Phosphate and sulfur: 3, 1
- Central Metabolism: 3, 5
- Nitrogen metabolism: 3, 2
- Anaplerotic Reactions: 3, 3
- PHAs Metabolism: 2, 0
- Fatty Acid Degradation: 2, 2
- Nucleotide Metabolism: 2, 2
- Nucleotides: 2, 3
- Thiamine metabolism: 2, 1
- Coenzymes and prosthetic groups: 2, 2
- Glycerolipid metabolism: 2, 2
- Alternate Carbon and Nitrogen source, Amines and Polyamines Metabolism: 2, 1
- Butanoate metabolism: 2, 2
- Purine metabolism: 2, 0
- 4 hydroxyphenylacetate catabolism: 2, 2
- Riboflavin metabolism: 2, 2
- Photosynthesis: 2, 1
- Glyoxylate and dicarboxylate metabolism: 2, 1
- Methylglyoxal Metabolism: 2, 2
- Terpenoid backbone biosynthesis: 2, 2
- Amino Acid Metabolism: 2, 3
- Mannitol Metabolism: 2, 1
- NAD Metabolism: 2, 2
- Biomass and maintenance functions: 2, 3
- Gluconeogenesis: 2, 2
- Fatty Acid Metabolism: 2, 0
- Respiration: 2, 2
- Glycogen and sucrose metabolism: 2, 1
- Glycine, serine, alanine, and threonine metabolism: 2, 1
- Aromatic Compounds Degradation, B Ketoadipate pathway: 1, 0
- Benzoate degradation: 1, 1
- Aminosugars metabolism: 1, 0
- Purine metabolism (De novo): 1, 2
- Sulfur metabolism: 1, 1
- Other Amino Acid Metabolism: 1, 1
- Folate biosynthesis: 1, 1
- UTP/CTP de novo Synthesis: 1, 1
- Fatty acid activation: 1, 1
- Iron uptake and metabolism: 1, 0
- Galactose metabolism: 1, 0
- Glycine, serine and threonine metabolism: 1, 0
- One carbon pool by folate: 1, 2
- Putative Transporters: 1, 0
- Glutamate metabolism: 1, 1
- Glyoxylate Metabolism: 1, 1
- Calvin cycle/Pentose phosphate pathway: 1, 0
- Glutathione metabolism: 1, 2
- Citrate cycle (TCA cycle): 1, 1
- Starch and sucrose metabolism: 1, 1
- Inositol phosphate metabolism: 1, 0
- Other: 1, 0
- Nitrite metabolism: 1, 1
- Propanoate metabolism: 1, 2
- Vitamin B6 metabolism: 1, 1
- Pyridoxine Metabolism: 1, 1
- Secondary transporters: 1, 0
- Sulfur Cysteine and methionine metabolism: 1, 1
- Lipopolysaccharide biosynthesis: 1, 1
- Cofactor and Prosthetic Group Metabolism: 1, 4
- Tryptophan metabolism: 1, 3
- Aminosugar metabolism: 1, 1

Biomass reaction Biomass reaction: 0.000215957 10-Formyltetrahydrofolate + 0.497466 L-Alanine + 0.000215957 S-Adenosyl-L-methionine + 0.286451 L-Arginine + 0.233442 L-Asparagine + 0.233442 L-Aspartate + 52.4155 ATP + 0.00504062 Calcium + 0.00504062 Chloride + 0.000557809 Coenzyme A + 9.68419e-05 Co2+ + 0.129292 CTP + 0.000686609 Cu2+ + 0.0886878 L-Cysteine + 0.0253397 DATP + 0.0261638 DCTP + 0.0261638 DGTP + 0.0253397 DTTP + 0.000215957 Flavin adenine dinucleotide oxidized + 0.00650293 Fe2+ + 0.00756142 Fe3+ + 0.254849 L-Glutamine + 0.254849 L-Glutamate + 0.59329 Glycine + 0.208303 GTP + 47.0666 H2O + 0.0917461 L-Histidine + 0.281354 L-Isoleucine + 0.189029 Potassium + 0.436303 L-Leucine + 0.332324 L-Lysine + 0.148832 L-Methionine + 0.00840103 Magnesium + 0.000215957 5,10-Methylenetetrahydrofolate + 0.000669178 Mn2+ + 9.68419e-05 Menaquinol 8 + 0.00177318 Nicotinamide adenine dinucleotide + 0.000432883 Nicotinamide adenine dinucleotide phosphate + 0.179414 L-Phenylalanine + 0.214074 L-Proline + 0.000215957 Pyridoxal 5'-phosphate + 0.000215957 Riboflavin + 0.208977 L-Serine + 0.004201 Sulfate + 0.000215957 5,6,7,8-Tetrahydrofolate + 0.000215957 Thiamine diphosphate + 0.245675 L-Threonine + 0.0550478 L-Tryptophan + 0.133541 L-Tyrosine + 0.0968419 Undecaprenyl-diphospho-N-acetylmuramoyl-(N-acetylglucosamine)-L-ala-D-glu-meso-2,6-diaminopimeloyl-D-ala-D-ala + 0.139553 UTP + 0.409798 L-Valine + 0.000330231 Zinc => 52.2462 ADP + 52.2462 H+ + 52.242 Phosphate + 0.749462 Diphosphate